3-deoxy-D-manno-octulosonate biosynthesis in Leptospira congkakensis

Class: Carbohydrate biosynthesis. Proteins placed by automatic annotation (unreviewed entries).

Sub-pathway: 3-deoxy-D-manno-octulosonate from D-ribulose 5-phosphate
Step 2 of 3: 3-deoxy-8-phosphooctulonate synthase (EC 2.5.1.55). Genes: kdsA (EHQ69_11590, A0A4Z1AHK0)
  D-arabinose 5-phosphate + phosphoenolpyruvate + H2O = 3-deoxy-alpha-D-manno-2-octulosonate-8-phosphate + phosphate [RHEA:14053]
